UMP biosynthesis via salvage pathway in Novilysobacter ciconiae

Class: Pyrimidine metabolism. Proteins placed by automatic annotation (unreviewed entries).

Sub-pathway: UMP from uracil
Step 1 of 1: uracil phosphoribosyltransferase (EC 2.4.2.9). Genes: upp (INQ41_03830, A0A7S6ZTA0)
  UMP + diphosphate = 5-phospho-alpha-D-ribose 1-diphosphate + uracil [RHEA:13017]
